A KEGG organism pathway
Organism: Moorena producens (Prokaryotes > Bacteria > Cyanobacteriota > Moorena)
The steps and any description are KEGG's general ones. This genome's genes are matched to them by orthology.

Reactions:
* Benzoyl phosphate => Benzoate. Benzoyl phosphate + H2O <=> Benzoate + Orthophosphate (R01421, EC 3.6.1.7). Catalysed by acylphosphatase: BJP34_27570.
* Phenol => 4-Hydroxybenzoate. 4-Hydroxybenzoate <=> Phenol + CO2 (R01238, EC 4.1.1.61). Catalysed by flavin prenyltransferase: BJP34_20350.
* Benzamide => Benzoate. Benzamide + H2O <=> Benzoate + Ammonia (R05590, EC 3.5.1.4). Catalysed by amidase: BJP34_08220, BJP34_02750.

Name of this pathway: Aminobenzoate degradation - Moorena producens
KEGG pathway mpro00627
Class: Metabolism > Xenobiotics biodegradation and metabolism
